A KEGG organism pathway
Organism: Clostridium pasteurianum DSM 525 = ATCC 6013 (Prokaryotes > Bacteria > Clostridia > Clostridium)
Genes are placed on KEGG's reference pathway by orthology. The organism may not use every step.

Reactions
- Ubiquinone + NADH + H+ => Ubiquinol + NAD+. Ubiquinone + NADH + H+ + 4 H+ <=> Ubiquinol + NAD+ + 4 H+ (R11945, EC 7.1.1.2). Catalysed by NADH-quinone oxidoreductase subunit A: nuoA (CPAST_c25380); NADH-quinone oxidoreductase subunit B: nuoB (CPAST_c25370); NADH-quinone oxidoreductase subunit C: nuoC (CPAST_c25360); NADH-quinone oxidoreductase subunit D: nuoD (CPAST_c25350); NADH-quinone oxidoreductase subunit E: CPAST_c34350; NADH-quinone oxidoreductase subunit G: CPAST_c33960; NADH-quinone oxidoreductase subunit H: nuoH (CPAST_c25340); NADH-quinone oxidoreductase subunit I: nuoI (CPAST_c25330); NADH-quinone oxidoreductase subunit K: nuoK (CPAST_c25310); NADH-quinone oxidoreductase subunit L: ndhF2 (CPAST_c25300); NADH-quinone oxidoreductase subunit M: ndhD1 (CPAST_c25290); NADH-quinone oxidoreductase subunit N: nuoN (CPAST_c25280).

Other genes on the map
- atpA (CPAST_c35650): ATP synthase subunit alpha [K02111; EC 7.1.2.2, 7.2.2.1]
- atpD (CPAST_c35630): ATP synthase subunit beta [K02112; EC 7.1.2.2, 7.2.2.1]
- atpG (CPAST_c35640): ATP synthase gamma chain [K02115]
- atpH (CPAST_c35660): ATP synthase subunit delta [K02113]
- atpC (CPAST_c35620): ATP synthase epsilon chain [K02114]
- atpB (CPAST_c35690): ATP synthase subunit a [K02108]
- atpF (CPAST_c35670): ATP synthase subunit b [K02109]
- CPAST_c35680: ATP synthase F0 subcomplex C subunit [K02110]
- CPAST_c18390: cobalt-dependent inorganic pyrophosphatase [K15986; EC 3.6.1.1]
- ppk (CPAST_c15780): polyphosphate kinase [K00937; EC 2.7.4.1]

This pathway is Oxidative phosphorylation - Clostridium pasteurianum DSM 525 = ATCC 6013.
KEGG pathway cpae00190
Class: Metabolism > Energy metabolism

Modules complete in this genome
- F-type ATPase, prokaryotes and chloroplasts (M00157)
